Protein translocation > nucleus > nucleocytoplasmic transport
Lolium perenne, MapMan bin assignment (PLAZA 5.0)

Identifier: 23.5.1
Parent bin: Protein translocation > nucleus
Child terms with annotated genes: Protein translocation > nucleus > nucleocytoplasmic transport > nuclear pore complex (NPC) (35); Protein translocation > nucleus > nucleocytoplasmic transport > cargo receptor activities (31); Protein translocation > nucleus > nucleocytoplasmic transport > GTPase (Ran) (1); Protein translocation > nucleus > nucleocytoplasmic transport > Ran-activating protein (Ran-GAP) (2); Protein translocation > nucleus > nucleocytoplasmic transport > Ran-activation accessory protein (RanBP1) (2); Protein translocation > nucleus > nucleocytoplasmic transport > RanGDP-specific nuclear import factor (NTF2) (2)

Protein translocation > nucleus > nucleocytoplasmic transport > nuclear pore complex (NPC) (35):
V3.Lp_chr1_0G11686 V3.Lp_chr2_0G10192 V3.Lp_chr2_0G20792 V3.Lp_chr2_0G3048 V3.Lp_chr3_0G12300 V3.Lp_chr3_0G13260 V3.Lp_chr3_0G13676 V3.Lp_chr3_0G17304 V3.Lp_chr3_0G20448 V3.Lp_chr3_0G20954 V3.Lp_chr3_0G22486 V3.Lp_chr3_0G8010 V3.Lp_chr3_0G9854 V3.Lp_chr4_0G14280 V3.Lp_chr4_0G20464 V3.Lp_chr4_0G25418 V3.Lp_chr4_0G29508 V3.Lp_chr4_0G29572 V3.Lp_chr4_0G4128 V3.Lp_chr4_0G4900 V3.Lp_chr4_0G6044 V3.Lp_chr5_0G116 V3.Lp_chr5_0G14156 V3.Lp_chr5_0G18772 V3.Lp_chr5_0G8332
V3.Lp_chr5_0G8342 V3.Lp_chr6_0G13678 V3.Lp_chr6_0G15710 V3.Lp_chr6_0G17060 V3.Lp_chr6_0G17758 V3.Lp_chr6_0G2750 V3.Lp_chr6_0G6530 V3.Lp_chr7_0.1G10388 V3.Lp_chr7_0.1G6384 V3.Lp_chr7_0.1G7010

Protein translocation > nucleus > nucleocytoplasmic transport > cargo receptor activities (31):
- V3.Lp_chr1_0G4168
- V3.Lp_chr1_0G8542
- V3.Lp_chr1_0G8550
- V3.Lp_chr2_0G14090
- V3.Lp_chr2_0G14730
- V3.Lp_chr2_0G5134
- V3.Lp_chr2_0G578
- V3.Lp_chr2_0G6224
- V3.Lp_chr3_0G10698
- V3.Lp_chr3_0G11644
- V3.Lp_chr3_0G2490
- V3.Lp_chr3_0G25006
- V3.Lp_chr3_0G7018
- V3.Lp_chr3_0G9832
- V3.Lp_chr4_0G13656
- V3.Lp_chr4_0G1380
- V3.Lp_chr4_0G1392
- V3.Lp_chr4_0G1418
- V3.Lp_chr4_0G1430
- V3.Lp_chr4_0G1440
- V3.Lp_chr4_0G16242
- V3.Lp_chr4_0G19508
- V3.Lp_chr4_0G19826
- V3.Lp_chr4_0G22848
- V3.Lp_chr4_0G298
- V3.Lp_chr4_0G7482
- V3.Lp_chr5_0G3714
- V3.Lp_chr6_0G15752
- V3.Lp_chr6_0G8152
- V3.Lp_chr7_0.1G11510
- V3.Lp_chr7_0.1G2854

Protein translocation > nucleus > nucleocytoplasmic transport > GTPase (Ran) (1):
V3.Lp_chr1_0G18984

Protein translocation > nucleus > nucleocytoplasmic transport > Ran-activating protein (Ran-GAP) (2):
V3.Lp_chr1_0G12678 V3.Lp_chr7_0.1G7058

Protein translocation > nucleus > nucleocytoplasmic transport > Ran-activation accessory protein (RanBP1) (2):
V3.Lp_chr1_0G11718, V3.Lp_chr7_0.1G10196

Protein translocation > nucleus > nucleocytoplasmic transport > RanGDP-specific nuclear import factor (NTF2) (2):
V3.Lp_chr3_0G19000, V3.Lp_chr5_0G16130
